D-Amino acid metabolism - Chryseobacterium glaciei
KEGG pathway chh00470
Organism: Chryseobacterium glaciei (Prokaryotes > Bacteria > Bacteroidota > Chryseobacterium)
Projected from a reference pathway through KEGG orthologs, so not all of it need apply to this organism.
Class: Metabolism > Metabolism of other amino acids

[Reactions]
L-Alanine <=> D-Alanine (R00401, EC 5.1.1.1). Catalysed by Alr-MurF fusion protein: A0O34_09300.
D-Alanine => D-Alanyl-D-alanine. ATP + 2 D-Alanine <=> ADP + Orthophosphate + D-Alanyl-D-alanine (R01150, EC 6.3.2.4). Catalysed by D-alanine-D-alanine ligase: A0O34_05535.
D-Glutamate => UDP-N-acetylmuramoyl-L-alanyl-D-glutamate. ATP + UDP-N-acetylmuramoyl-L-alanine + D-Glutamate <=> ADP + Orthophosphate + UDP-N-acetylmuramoyl-L-alanyl-D-glutamate (R02783, EC 6.3.2.9). Catalysed by UDP-N-acetylmuramoylalanine--D-glutamate ligase: A0O34_09745.
N-Acetyl-D-glutamate <=> N-Acetyl-L-glutamate (R13097, EC 5.1.1.25). Catalysed by L-Ala-D/L-Glu epimerase / N-acetyl-D-glutamate racemase: A0O34_10325.
L-Glutamate <=> D-Glutamate (R00260, EC 5.1.1.3). Catalysed by glutamate racemase: A0O34_05510.
LL-2,6-Diaminoheptanedioate <=> meso-2,6-Diaminoheptanedioate (R02735, EC 5.1.1.7). Catalysed by diaminopimelate epimerase: A0O34_01020.
meso-2,6-Diaminoheptanedioate => L-Lysine. meso-2,6-Diaminoheptanedioate <=> L-Lysine + CO2 (R00451, EC 4.1.1.20). Catalysed by diaminopimelate decarboxylase: A0O34_10070.
